Organism: Chloropsis cyanopogon. Proteins placed by automatic annotation (unreviewed entries).

Member: phosphatidylinositol-4,5-bisphosphate 3-kinase (EC 2.7.1.153); phosphatidylinositol 3-kinase (EC 2.7.1.137). Genes: Pik3cd (CHLCYA_R00165, A0A852BL29)
  a 1,2-diacyl-sn-glycero-3-phospho-(1D-myo-inositol-4,5-bisphosphate) + ATP = a 1,2-diacyl-sn-glycero-3-phospho-(1D-myo-inositol-3,4,5-trisphosphate) + ADP + H(+) [RHEA:21292]
  a 1,2-diacyl-sn-glycero-3-phospho-(1D-myo-inositol) + ATP = a 1,2-diacyl-sn-glycero-3-phospho-(1D-myo-inositol-3-phosphate) + ADP + H(+) [RHEA:12709]
  1-octadecanoyl-2-(5Z,8Z,11Z,14Z)-eicosatetraenoyl-sn-glycero-3-phospho-1D-myo-inositol 4,5-bisphosphate + ATP = 1-octadecanoyl-2-(5Z,8Z,11Z,14Z-eicosatetraenoyl)-sn-glycero-3-phospho-(1D-myo-inositol 3,4,5-triphosphate) + ADP + H(+) [RHEA:43396]

Pathway: phosphatidylinositol phosphate biosynthesis (phospholipid metabolism) in Chloropsis cyanopogon.
